CDP-diacylglycerol biosynthesis in Kaistella flava (ex Peng et al. 2021)

Class: Phospholipid metabolism. Proteins placed by automatic annotation (unreviewed entries).

Sub-pathway: CDP-diacylglycerol from sn-glycerol 3-phosphate
Step 3 of 3: phosphatidate cytidylyltransferase (EC 2.7.7.41). Genes: Q73A0000_11750 (A0A7M2YC78)
  a 1,2-diacyl-sn-glycero-3-phosphate + CTP + H(+) = a CDP-1,2-diacyl-sn-glycerol + diphosphate [RHEA:16229]
